OR10R2: predicted functional interactions
Reactome functional interaction network. Organism: Homo sapiens.

OR10R2 has a predicted functional interaction (classifier score) with OR13H1 (0.90).